Organism: Beta vulgaris subsp. vulgaris
Source: MapMan bin assignment (MapMan store resource 534)

Genes assigned to this bin (2):
- bv5_120010_yjqq
- bv4_072140_wcty

MapMan bin: Chromatin organisation > post-translational histone modification > histone methylation > JmjC-domain histone demethylase activities > histone demethylase (PKDM12)
Identifier: 12.3.1.4.9
Parent bin: Chromatin organisation > post-translational histone modification > histone methylation > JmjC-domain histone demethylase activities
